Organism: Puccinia coronata f. sp. avenae. Proteins placed by automatic annotation (unreviewed entries).

Sub-pathway: N(2)-acetyl-L-ornithine from L-glutamate
Step 1 of 4: amino-acid N-acetyltransferase (EC 2.3.1.1). Genes: PCANC_24098 (A0A2N5TM23), PCANC_12225 (A0A2N5UAC1), PCANC_13854 (A0A2N5UT80)
  L-glutamate + acetyl-CoA = N-acetyl-L-glutamate + CoA + H(+) [RHEA:24292]
Step 1 of 4: amino-acid N-acetyltransferase (EC 2.3.1.1); glutamate N-acetyltransferase (EC 2.3.1.35). Genes: PCANC_23851 (A0A2N5RZG7), PCANC_19887 (A0A2N5TQ38)
  L-glutamate + acetyl-CoA = N-acetyl-L-glutamate + CoA + H(+) [RHEA:24292]
  N(2)-acetyl-L-ornithine + L-glutamate = N-acetyl-L-glutamate + L-ornithine [RHEA:15349]

Not placed at a step:
Other members. Genes: PCANC_16978 (A0A2N5SHQ4), PCANC_22505 (A0A2N5SI21), PCANC_13837 (A0A2N5SZB9), PCANC_22850 (A0A2N5URG3), PCANC_10031 (A0A2N5UZD9), PCANC_09771 (A0A2N5VT55)

Pathway: L-arginine biosynthesis (amino-acid biosynthesis) in Puccinia coronata f. sp. avenae.
